AGORA2 Campylobacter upsaliensis RM3195: Lysine metabolism
Organism: Campylobacter upsaliensis RM3195
12 reactions and 16 genes.

1. Lysine biosynthesis AAA pathway 2/AcetylCoA to Lysine
   N2-Acetyl-L-aminoadipyl-delta-phosphate + Nicotinamide adenine dinucleotide phosphate - reduced -> N2-Acetyl-L-aminoadipate semialdehyde + Nicotinamide adenine dinucleotide phosphate + hydrogenphosphate  (cytosol)
   Genes: WP_004274913.1 or CUP_RS01180

2. N2-(D-1-carboxylethyl)-L-lysine:NADP+ oxidoreductase (L-lysine-forming)
   Water + Lysopine + Nicotinamide adenine dinucleotide phosphate <-> proton + L-lysine + Nicotinamide adenine dinucleotide phosphate - reduced + Pyruvate  (cytosol)
   Genes: CUP_RS01435 or WP_004274964.1

3. lysine decarboxylase, EC 4.1.1.18
   proton + L-lysine -> 1,5-Diaminopentane + Carbon dioxide  (cytosol)
   Genes: CUP_RS08675 or WP_004276426.1

4. N6-(L-1,3-Dicarboxypropyl)-L-lysine:NAD+ oxidoreductase, EC 1.5.1.7
   Water + Nicotinamide adenine dinucleotide + L-saccharopinate(1-) <-> 2-Oxoglutarate + proton + L-lysine + Nicotinamide adenine dinucleotide - reduced  (cytosol)
   Genes: WP_004275707.1

5. succinyldiaminopimelate transaminase, EC 2.6.1.17
   2-Oxoglutarate + N-Succinyl-LL-2,6-diaminoheptanedioate <-> L-glutamate + N-Succinyl-2-L-amino-6-oxoheptanedioate  (cytosol)
   Genes: CUP_RS08935

6. N6-(L-1,3-Dicarboxypropyl)-L-lysine:NAD+ oxidoreductase
   Water + Nicotinamide adenine dinucleotide + L-saccharopinate(1-) <-> L-allysine + L-glutamate + proton + Nicotinamide adenine dinucleotide - reduced  (cytosol)
   Genes: WP_004276083.1

7. L-2-Amino-6-oxopimelate conversion to 2,3,4,5-Tetrahydrodipicolinate (spontaneous)
   L-2-Amino-6-oxopimelate -> Water + proton + 2,3,4,5-Tetrahydrodipicolinate  (cytosol)

8. tetrahydrodipicolinate succinylase, EC 2.3.1.117
   Water + Succinyl-CoA + 2,3,4,5-Tetrahydrodipicolinate -> Coenzyme A + N-Succinyl-2-L-amino-6-oxoheptanedioate  (cytosol)
   Genes: CUP_RS06745 or CUP_RS06745

9. succinyl-diaminopimelate desuccinylase, EC 3.5.1.18
   Water + N-Succinyl-LL-2,6-diaminoheptanedioate -> LL-2,6-Diaminoheptanedioate + Succinate  (cytosol)
   Genes: CUP_RS00485

10. diaminopimelate epimerase, EC 5.1.1.7
   LL-2,6-Diaminoheptanedioate <-> meso-2,6-Diaminoheptanedioate  (cytosol)
   Genes: CUP_RS06005 or WP_004275885.1

11. diaminopimelate decarboxylase, EC 4.1.1.20
   meso-2,6-Diaminoheptanedioate + proton -> Carbon dioxide + L-lysine  (cytosol)
   Genes: CUP_RS00860 or WP_004274846.1

12. rxn01421
   2-oxoadipate(2-) + Nicotinamide adenine dinucleotide + Ammonium <-> 2-aminomuconate(2-) + Water + proton + Nicotinamide adenine dinucleotide - reduced  (cytosol)
   Genes: WP_039882842.1

Genes: WP_004274913.1, CUP_RS01180, CUP_RS01435, WP_004274964.1, CUP_RS00860, WP_004274846.1, CUP_RS06005, WP_004275885.1, CUP_RS08675, WP_004276426.1, WP_004275707.1, WP_004276083.1, CUP_RS00485, CUP_RS08935, CUP_RS06745, WP_039882842.1